EMBL GEMs Hippea jasoniae Mar08 272r: Histidine metabolism
Organism: Hippea jasoniae Mar08 272r
12 reactions and 14 genes.
The model file names no subsystems; reactions are grouped by the subsystem or pathway that their identifiers have in BiGG, VMH, KEGG or MetaCyc, so a group may be only a fragment of its pathway.

1. Histidinol-phosphatase, EC 3.1.3.15
   H2O + L-Histidinol phosphate -> L-Histidinol + Phosphate  (cytosol)

2. Histidinol dehydrogenase, EC 1.1.1.23
   H2O + L-Histidinol + 2 Nicotinamide adenine dinucleotide -> 3 H+ + L-Histidine + 2 Nicotinamide adenine dinucleotide - reduced  (cytosol)
   Genes: WP_035589256.1

3. Histidase r, EC 4.3.1.3
   L-Histidine -> Ammonium + Urocanate  (cytosol)
   Genes: WP_051904339.1

4. Urocanase, EC 4.2.1.49
   H2O + Urocanate -> 4-Imidazolone-5-propanoate  (cytosol)
   Genes: WP_035586816.1

5. Imidazolonepropionase, EC 3.5.2.7
   H2O + 4-Imidazolone-5-propanoate -> H+ + N-Formimidoyl-L-glutamate  (cytosol)
   Genes: WP_035586819.1

6. Formimidoylglutamase, EC 3.5.3.8
   H+ + H2O + N-Formimidoyl-L-glutamate -> L-Glutamate + Formamide  (cytosol)
   Genes: WP_035586813.1

7. 1-(5-phosphoribosyl)-5-[(5-phosphoribosylamino)methylideneamino)imidazole-4-carboxamide isomerase, EC 5.3.1.16
   1-(5-Phosphoribosyl)-5-[(5-phosphoribosylamino)methylideneamino]imidazole-4-carboxamide <-> 5-[(5-phospho-1-deoxyribulos-1-ylamino)methylideneamino]-1-(5-phosphoribosyl)imidazole-4-carboxamide  (cytosol)
   Genes: WP_035589205.1

8. Imidazole-glycerol-3-phosphate synthase, EC 4.1.3.-
   L-Glutamine + 5-[(5-phospho-1-deoxyribulos-1-ylamino)methylideneamino]-1-(5-phosphoribosyl)imidazole-4-carboxamide -> 5-Amino-1-(5-Phospho-D-ribosyl)imidazole-4-carboxamide + D-erythro-1-(Imidazol-4-yl)glycerol 3-phosphate + L-Glutamate + H+  (cytosol)
   Genes: WP_035588022.1 or WP_035588025.1 or WP_035589482.1 or (WP_035588025.1 and WP_035589482.1) or (WP_035589202.1 and WP_035589482.1)

9. Imidazoleglycerol-phosphate dehydratase, EC 4.2.1.19
   D-erythro-1-(Imidazol-4-yl)glycerol 3-phosphate -> H2O + 3-(Imidazol-4-yl)-2-oxopropyl phosphate  (cytosol)
   Genes: WP_035587293.1

10. Phosphoribosylpyrophosphate synthetase, EC 2.7.6.1
   ATP + Alpha-D-Ribose 5-phosphate <-> AMP + H+ + 5-Phospho-alpha-D-ribose 1-diphosphate  (cytosol)
   Genes: WP_035588783.1

11. ATP phosphoribosyltransferase, EC 2.4.2.17
   ATP + 5-Phospho-alpha-D-ribose 1-diphosphate -> Diphosphate + 1-(5-Phosphoribosyl)-ATP  (cytosol)
   Genes: WP_035589471.1

12. Phosphoribosyl-ATP pyrophosphatase, EC 3.6.1.31
   H2O + 1-(5-Phosphoribosyl)-ATP -> H+ + Diphosphate + 1-(5-Phosphoribosyl)-AMP  (cytosol)
   Genes: WP_035588964.1